Folate metabolism in Sphingobium amiense NBRC 102518
Subsystem of AGORA2 Sphingobium amiense NBRC 102518, a genome-scale metabolic model of Sphingobium amiense NBRC 102518, version 2.01. It holds 21 reactions and 18 genes.

reaction | equation | compartment | EC | gene rule | PMID
ADCS: 4-amino-4-deoxychorismate synthase | chorismate + L-glutamine → 4-amino-4-deoxychorismate + L-glutamate | cytosol | 2.6.1.85 | SAM01S_RS02375 or SAM01S_RS02375 or SAM01S_RS01950 | -
ADCL: 4-aminobenzoate synthase | 4-amino-4-deoxychorismate → 4-Aminobenzoate + H+ + Pyruvate | cytosol | 4.1.3.38 | SAM01S_RS01955 | -
DHPS: dihydropteroate synthase | 2-Amino-4-hydroxy-6-hydroxymethyl-7,8-dihydropteridine + 4-Aminobenzoate → Dihydropteroate + H2O | cytosol | 2.5.1.15 | SAM01S_RS07285 | -
DHFS: dihydrofolate synthase | ATP + Dihydropteroate + L-glutamate → ADP + 7,8-Dihydrofolate + H+ + phosphate | cytosol | 6.3.2.12 | SAM01S_RS14560 and SAM01S_RS14560 | -
DHFOR2: dihydrofolate reductase | 7,8-Dihydrofolate + NADP+ ⇌ Folate + NADPH | cytosol | 1.5.1.3 | SAM01S_RS05715 or SAM01S_RS17925 | -
DHFR: Dihydrofolate Reductase | 7,8-Dihydrofolate + H+ + NADPH ⇌ NADP+ + 5,6,7,8-Tetrahydrofolate | cytosol | 1.5.1.3 | SAM01S_RS05715 or SAM01S_RS17925 | -
FPGS_tm: TetrahydrofolateL-glutamate gamma-ligase (ADP-forming) | ATP + L-glutamate + 5,6,7,8-Tetrahydrofolate → ADP + H+ + phosphate + Tetrahydrofolyl-[Glu](2) | cytosol | 6.3.2.17 | SAM01S_RS14560 and SAM01S_RS14560 | -
FOLD3: dihydropteroate synthase | 2-Amino-4-hydroxy-6-hydroxymethyl-7,8-dihydropteridine diphosphate + 4-Aminobenzoate → Dihydropteroate + Diphosphate | cytosol | 2.5.1.15 | SAM01S_RS07285 | -
FPGS7: Folylpolyglutamate Synthetase (10Fthf) | 10-Formyltetrahydrofolate + ATP + 4 L-glutamate → 10-formyltetrahydrofolate-[Glu](5) + ADP + 3 H2O + H+ + phosphate | cytosol | 6.3.2.17 | SAM01S_RS14560 and SAM01S_RS14560 | -
AKP1: alkaline phosphatase (Dihydroneopterin) | 7,8-dihydroneopterin 3-triphosphate(4-) + 3 H2O → Dihydroneopterin + 2 H+ + 3 phosphate | cytosol | 3.1.3.1 | SAM01S_RS18550 or SAM01S_RS06865 | -
DHNPA: dihydroneopterin aldolase | Dihydroneopterin → 2-Amino-4-hydroxy-6-hydroxymethyl-7,8-dihydropteridine + glycolaldehyde | cytosol | 4.1.2.25 | SAM01S_RS12045 or SAM01S_RS17970 | -
HPPK: 2-amino-4-hydroxy-6-hydroxymethyldihydropteridine diphosphokinase | 2-Amino-4-hydroxy-6-hydroxymethyl-7,8-dihydropteridine + ATP → 2-Amino-4-hydroxy-6-hydroxymethyl-7,8-dihydropteridine diphosphate + AMP + H+ | cytosol | 2.7.6.3 | SAM01S_RS05600 | -
FTHFCL: 5-Formethyltetrahydrofolate Cyclo-Ligase | 5-formyltetrahydrofolate(2-) + ATP → ADP + 5,10-Methenyltetrahydrofolate + phosphate | cytosol | 6.3.3.2 | SAM01S_RS14360 | -
MTHFC: Methenyltetrahydrofolate Cyclohydrolase | H2O + 5,10-Methenyltetrahydrofolate ⇌ 10-Formyltetrahydrofolate + H+ | cytosol | 3.5.4.9 | SAM01S_RS09875 and SAM01S_RS09875 | -
FTHFD: formyltetrahydrofolate deformylase | 10-Formyltetrahydrofolate + H2O → Formate + H+ + 5,6,7,8-Tetrahydrofolate | cytosol | 3.5.1.10 | SAM01S_RS17965 | -
MTHFD: Methylenetetrahydrofolate Dehydrogenase (NADP) | 5,10-Methylenetetrahydrofolate + NADP+ ⇌ 5,10-Methenyltetrahydrofolate + NADPH | cytosol | 1.5.1.5 | SAM01S_RS09875 and SAM01S_RS09875 | -
METFR: methylenetetrahydrofolate reductase NADPH2 | 5-Methyltetrahydrofolate + NADP+ ⇌ 2 H+ + 5,10-Methylenetetrahydrofolate + NADPH | cytosol | 1.5.1.20 | SAM01S_RS09600 or SAM01S_RS17960 | -
r0120: GTP 7, 8-8, 9-Dihydrolase | GTP + H2O → Formamidopyrimidine nucleoside triphosphate | cytosol | 3.5.4.16 | SAM01S_RS05720 | -
r0775: Formamidopyrimidine Nucleoside Triphosphate 7, 8-8, 9-Dihydrolase | Formamidopyrimidine nucleoside triphosphate + H2O → 2,5-Diaminopyrimidine nucleoside triphosphate + Formate + H+ | cytosol | 3.5.4.16 | SAM01S_RS05720 | -
r0777: GTP 7, 8-8, 9-Dihydrolase | 2,5-Diaminopyrimidine nucleoside triphosphate → 2,5-Diamino-6-(5-triphosphoryl-3,4-trihydroxy-2-oxopentyl)- amino-4-oxopyrimidine | cytosol | 3.5.4.16 | SAM01S_RS05720 | -
r0708: 2-Amino-4-Hydroxy-6- (Erythro-1, 2, 3-Trihydroxypropyl) Dihydropteridine Triphosphate 7, 8-8, 9-Dihydrolase | 7,8-dihydroneopterin 3-triphosphate(4-) + H2O → 2,5-Diamino-6-(5-triphosphoryl-3,4-trihydroxy-2-oxopentyl)- amino-4-oxopyrimidine | cytosol | 3.5.4.16 | SAM01S_RS05720 | -